pyruvate fermentation to (R)-acetoin I

Organism: Saccharomyces cerevisiae S288C
Source: YeastCyc 27.5
This pathway was predicted computationally in this organism.

Steps:
1. H+ + 2 pyruvate => (S)-2-acetolactate + CO2 (EC 2.2.1.6; ACETOLACTSYN-RXN)
   enzyme: acetolactate synthase, encoded by ILV2 (YMR108W) + ILV6 (YCL009C)
2. (S)-2-acetolactate + an oxidized electron carrier + H+ => diacetyl + CO2 + a reduced two electron carrier (RXN-6081; spontaneous)
3. diacetyl + NADH + H+ => (R)-acetoin + NAD+ (EC 1.1.1.303; RXN-11036)
   enzyme: [(R)-acetoin forming]-diacetyl reductase, encoded by BDH1 (YAL060W); evidence: experimental, PMID 2222122, 10938079

Genes (3): ILV2, ILV6, BDH1

Identifier: PWY-5938
Synonyms: D-acetoin biosynthesis I; pyruvic acid fermentation to (R)-acetoin I
Pathway class: Pyruvate Fermentation to Acetoin
Linked pathways: pyruvate -> glycolysis; (R)-acetoin -> (R,R)-butanediol biosynthesis
Evidence: computational
